Organism: Methanothermobacter defluvii. Proteins placed by automatic annotation (unreviewed entries).

Sub-pathway: (R)-mevalonate from acetyl-CoA
Step 3 of 3: hydroxymethylglutaryl-CoA reductase (NADPH) (EC 1.1.1.34). Genes: C7452_0807 (A0A371NE89)
  (R)-mevalonate + 2 NADP(+) + CoA = (3S)-3-hydroxy-3-methylglutaryl-CoA + 2 NADPH + 2 H(+) [RHEA:15989]

Pathway: (R)-mevalonate biosynthesis (metabolic intermediate biosynthesis) in Methanothermobacter defluvii.
